A KEGG organism pathway
Organism: Rossellomorea sedimentorum (Prokaryotes > Bacteria > Bacilli > Rossellomorea)
Projected from a reference pathway through KEGG orthologs, so not all of it need apply to this organism.
Only part of this genome's gene assignments is listed here.

Reactions
- Hydrogen selenide => Selenophosphoric acid. ATP + Hydrogen selenide + H2O <=> AMP + Selenophosphoric acid + Orthophosphate (R03595, EC 2.7.9.3). Catalysed by selenide, water dikinase: selD (V1502_11735).
- L-Seryl-tRNA(Sec) + Selenophosphoric acid => L-Selenocysteinyl-tRNA(Sec). L-Seryl-tRNA(Sec) + Selenophosphoric acid <=> L-Selenocysteinyl-tRNA(Sec) + Orthophosphate (R08219, EC 2.9.1.1). Catalysed by L-seryl-tRNA(Ser) seleniumtransferase: selA (V1502_09015).
- Selenite => Hydrogen selenide. Hydrogen selenide + 3 NADP+ + 3 H2O <=> Selenite + 3 NADPH + 5 H+ (R03596, EC 1.8.1.9). Catalysed by thioredoxin reductase (NADPH): trxB (V1502_17905).
- Methylselenic acid => Methaneselenol. 2 NADPH + 2 H+ + Methylselenic acid <=> 2 NADP+ + 2 H2O + Methaneselenol (R09372, EC 1.8.1.9). Catalysed by thioredoxin reductase (NADPH): trxB.

Name of this pathway: Selenocompound metabolism - Rossellomorea sedimentorum
KEGG pathway rsj00450
Class: Metabolism > Metabolism of other amino acids
